# Protein homeostasis > proteolysis > metallopeptidase activities > FtsH endopeptidase activities > FtsH mitochondrial protease complexes > FtsH3/10 matrix-AAA protease heterodimers

Organism: Triticum aestivum
Source: MapMan bin assignment (PLAZA 5.0)

Protein homeostasis > proteolysis > metallopeptidase activities > FtsH endopeptidase activities > FtsH mitochondrial protease complexes > FtsH3/10 matrix-AAA protease heterodimers > component Fts3/10 (6):
- LOC123062564 (ATP-dependent zinc metalloprotease FTSH 3, mitochondrial)
- LOC123071386 (ATP-dependent zinc metalloprotease FTSH 3, mitochondrial)
- LOC123182254 (ATP-dependent zinc metalloprotease FTSH 8, mitochondrial)
- LOC123058936 (ATP-dependent zinc metalloprotease FTSH 8, mitochondrial)
- LOC123079724 (ATP-dependent zinc metalloprotease FTSH 3, mitochondrial)
- LOC123135915 (ATP-dependent zinc metalloprotease FTSH 8, mitochondrial)

Protein homeostasis > proteolysis > metallopeptidase activities > FtsH endopeptidase activities > FtsH mitochondrial protease complexes > FtsH3/10 matrix-AAA protease heterodimers > component prohibitin (8):
LOC123045681 LOC123053555 LOC123127471 LOC123134335 LOC123137186 LOC123144982 LOC123189449 TraesCS6D03G0454000

Identifier: 19.4.5.8.1.2
Parent bin: Protein homeostasis > proteolysis > metallopeptidase activities > FtsH endopeptidase activities > FtsH mitochondrial protease complexes
Child terms with annotated genes: Protein homeostasis > proteolysis > metallopeptidase activities > FtsH endopeptidase activities > FtsH mitochondrial protease complexes > FtsH3/10 matrix-AAA protease heterodimers > component Fts3/10 (6); Protein homeostasis > proteolysis > metallopeptidase activities > FtsH endopeptidase activities > FtsH mitochondrial protease complexes > FtsH3/10 matrix-AAA protease heterodimers > component prohibitin (8)
